# Streptomycin biosynthesis - Riemerella anatipestifer ATCC 11845 = DSM 15868
KEGG pathway rai00521
Organism: Riemerella anatipestifer ATCC 11845 = DSM 15868 (Prokaryotes > Bacteria > Bacteroidota > Riemerella)
The steps and any description are KEGG's general ones. This genome's genes are matched to them by orthology.
Class: Metabolism > Biosynthesis of other secondary metabolites

Streptomycin is an aminocyclitol-aminoglycoside antibiotic produced by Streptomyces griseus. Streptomycin consists of aminocyclitol (streptidine), 6-deoxyhexose (streptose), and N-methyl-L-glucosamine moieties, which are formed by independent biosynthetic pathways. All of the moieties are derived from D-glucose. The streptidine moiety is synthesized via myo-inositol, which is then oxidized at C-1 and transaminated to give scyllo-inosamine. After phosphorylation, the compound is transamidinated by arginine. The same procedure is repeated at the C-3 position. The streptose moiety is made from D-glucose via a dTDP-glucose pathway. The exact biosynthetic route for the N-methyl-L-glucosamine moiety is unknown, though the biosynthetic gene cluster have been proposed.

[dTDP-L-Rha biosynthesis, Glc-1P => dTDP-L-Rha (module M00793, complete in this genome)]
Step 1: D-Glucose 1-phosphate => dTDP-glucose. dTTP + D-Glucose 1-phosphate <=> Diphosphate + dTDP-glucose (R02328, EC 2.7.7.24). Catalysed by glucose-1-phosphate thymidylyltransferase: RA0C_0972, RA0C_1728.
Step 2: dTDP-glucose => dTDP-4-oxo-6-deoxy-D-glucose. dTDP-glucose <=> dTDP-4-oxo-6-deoxy-D-glucose + H2O (R06513, EC 4.2.1.46). Catalysed by dTDP-glucose 4,6-dehydratase: RA0C_0973.
Step 3: dTDP-4-oxo-6-deoxy-D-glucose <=> dTDP-4-dehydro-beta-L-rhamnose (R06514, EC 5.1.3.13). Catalysed by dTDP-4-dehydrorhamnose 3,5-epimerase: RA0C_0974.
Step 4: dTDP-4-dehydro-beta-L-rhamnose => dTDP-L-rhamnose. dTDP-L-rhamnose + NADP+ <=> dTDP-4-dehydro-beta-L-rhamnose + NADPH + H+ (R02777, EC 1.1.1.133). Catalysed by dTDP-4-dehydrorhamnose reductase: RA0C_1323.

[Further reactions]
  D-Glucose 1-phosphate <=> D-Glucose 6-phosphate (R08639, EC 5.4.2.2). Catalysed by phosphoglucomutase: RA0C_0919.
  D-Glucose => D-Glucose 6-phosphate. ATP + D-Glucose <=> ADP + D-Glucose 6-phosphate (R00299, EC 2.7.1.2). Catalysed by glucokinase: RA0C_1843; glucokinase: RA0C_1623.

[Compounds on the reference map, across all species]
D-Glucose; D-Glucose 6-phosphate; D-Glucose 1-phosphate; myo-Inositol; Streptomycin; dTDP-4-dehydro-beta-L-rhamnose; 2,4,6/3,5-Pentahydroxycyclohexanone; dTDP-glucose; Streptidine 6-phosphate; Streptomycin 6-phosphate; 1-Amino-1-deoxy-scyllo-inositol; Dihydrostreptomycin 6-phosphate; 1-Amino-1-deoxy-scyllo-inositol 4-phosphate; 1-Guanidino-1-deoxy-scyllo-inositol 4-phosphate; 1D-1-Guanidino-3-amino-1,3-dideoxy-scyllo-inositol; dTDP-L-rhamnose; dTDP-L-dihydrostreptose; 1D-myo-Inositol 3-phosphate; 1-Guanidino-1-deoxy-scyllo-inositol; 1D-1-Guanidino-1-deoxy-3-dehydro-scyllo-inositol; O-(1->4)-alpha-L-Dihydrostreptosyl-streptidine 6-phosphate; NDP-N-methyl-L-glucosamine; N1-Amidinostreptamine 6-phosphate; dTDP-4-oxo-6-deoxy-D-glucose

[Modules complete in this genome]
  dTDP-L-Rha biosynthesis, Glc-1P => dTDP-L-Rha (M00793)

[Related pathways]
  Polyketide sugar unit biosynthesis
